# Lipid metabolism > fatty acid metabolism > endoplasmic reticulum-localized fatty acid elongase (FAE) system > fatty acid elongation complex > enoyl-CoA reductase (ECR)

Organism: Oryza sativa Japonica Group
Source: MapMan bin assignment (MapMan store resource 541)

Genes assigned to this bin (1):
- LOC4324516 (very-long-chain enoyl-CoA reductase)

Identifier: 5.1.6.1.5
Parent bin: Lipid metabolism > fatty acid metabolism > endoplasmic reticulum-localized fatty acid elongase (FAE) system > fatty acid elongation complex
